Organism: Gallus gallus

Receptors in cell-cell communication lists:
EFNA2 (Ephrin-A2): listed by ConnectomeDB2025; inferred from the human pair; PMID 15777695
EFNA5 (Ephrin-A5): listed by ConnectomeDB2025; inferred from the human pair; PMID 15777695
EFNB1 (Ephrin-B1): listed by ConnectomeDB2025; inferred from the human pair; PMID 22568954
EFNB2: listed by ConnectomeDB2025; inferred from the human pair; PMID 22568954, 24348920

Ligand: EPHA10